Pathway: Lysine biosynthesis - Rubrobacter tropicus
KEGG pathway rub00300
Organism: Rubrobacter tropicus (Prokaryotes > Bacteria > Actinomycetota > Rubrobacter)
The steps and any description are KEGG's general ones. This genome's genes are matched to them by orthology.
Class: Metabolism > Amino acid metabolism

## Lysine biosynthesis, succinyl-DAP pathway, aspartate => lysine (module M00016, complete in this genome)
1) L-Aspartate => 4-Phospho-L-aspartate. ATP + L-Aspartate <=> ADP + 4-Phospho-L-aspartate (R00480, EC 2.7.2.4). Catalysed by aspartate kinase: GBA63_08220, GBA63_21105.
2) 4-Phospho-L-aspartate => L-Aspartate 4-semialdehyde. L-Aspartate 4-semialdehyde + Orthophosphate + NADP+ <=> 4-Phospho-L-aspartate + NADPH + H+ (R02291, EC 1.2.1.11). Catalysed by aspartate-semialdehyde dehydrogenase: GBA63_08230.
3) L-Aspartate 4-semialdehyde => (2S,4S)-4-Hydroxy-2,3,4,5-tetrahydrodipicolinate. L-Aspartate 4-semialdehyde + Pyruvate <=> (2S,4S)-4-Hydroxy-2,3,4,5-tetrahydrodipicolinate + H2O (R10147, EC 4.3.3.7). Catalysed by 4-hydroxy-tetrahydrodipicolinate synthase: GBA63_04190, GBA63_21110.
4) (2S,4S)-4-Hydroxy-2,3,4,5-tetrahydrodipicolinate => 2,3,4,5-Tetrahydrodipicolinate. 2,3,4,5-Tetrahydrodipicolinate + NAD+ + H2O <=> (2S,4S)-4-Hydroxy-2,3,4,5-tetrahydrodipicolinate + NADH + H+ (R04198, EC 1.17.1.8). Catalysed by 4-hydroxy-tetrahydrodipicolinate reductase: GBA63_21115. Alternatively: 2,3,4,5-Tetrahydrodipicolinate + NADP+ + H2O <=> (2S,4S)-4-Hydroxy-2,3,4,5-tetrahydrodipicolinate + NADPH + H+ (R04199, EC 1.17.1.8). Catalysed by 4-hydroxy-tetrahydrodipicolinate reductase: GBA63_21115.
5) 2,3,4,5-Tetrahydrodipicolinate => N-Succinyl-2-L-amino-6-oxoheptanedioate. Succinyl-CoA + 2,3,4,5-Tetrahydrodipicolinate + H2O <=> CoA + N-Succinyl-2-L-amino-6-oxoheptanedioate (R04365, EC 2.3.1.117). Catalysed by 2,3,4,5-tetrahydropyridine-2,6-dicarboxylate N-succinyltransferase: GBA63_00380.
6) N-Succinyl-2-L-amino-6-oxoheptanedioate <=> N-Succinyl-LL-2,6-diaminoheptanedioate. N-Succinyl-LL-2,6-diaminoheptanedioate + 2-Oxoglutarate <=> N-Succinyl-2-L-amino-6-oxoheptanedioate + L-Glutamate (R04475, EC 2.6.1.17). Catalysed by acetylornithine/N-succinyldiaminopimelate aminotransferase: GBA63_16160.
7) N-Succinyl-LL-2,6-diaminoheptanedioate => LL-2,6-Diaminoheptanedioate. N-Succinyl-LL-2,6-diaminoheptanedioate + H2O <=> Succinate + LL-2,6-Diaminoheptanedioate (R02734, EC 3.5.1.18). Catalysed by succinyl-diaminopimelate desuccinylase: dapE (GBA63_00375), GBA63_03705, GBA63_11545.
8) LL-2,6-Diaminoheptanedioate <=> meso-2,6-Diaminoheptanedioate (R02735, EC 5.1.1.7). Catalysed by diaminopimelate epimerase: GBA63_21150.
9) meso-2,6-Diaminoheptanedioate => L-Lysine. meso-2,6-Diaminoheptanedioate <=> L-Lysine + CO2 (R00451, EC 4.1.1.20). Catalysed by diaminopimelate decarboxylase: lysA (GBA63_00400), GBA63_01325.

## Further reactions
- 2-Oxoadipate <=> L-2-Aminoadipate. L-2-Aminoadipate + 2-Oxoglutarate <=> 2-Oxoadipate + L-Glutamate (R01939, EC 2.6.1.39). Catalysed by 2-aminoadipate transaminase: GBA63_05125, GBA63_08285, GBA63_18960.
- 2,3,4,5-Tetrahydrodipicolinate <=> LL-2,6-Diaminoheptanedioate. LL-2,6-Diaminoheptanedioate + 2-Oxoglutarate <=> 2,3,4,5-Tetrahydrodipicolinate + L-Glutamate + H2O (R07613, EC 2.6.1.83). Catalysed by LL-diaminopimelate aminotransferase: dapC (GBA63_00395).
- meso-2,6-Diaminoheptanedioate => UDP-N-acetylmuramoyl-L-alanyl-gamma-D-glutamyl-meso-2,6-diaminopimelate. ATP + UDP-N-acetylmuramoyl-L-alanyl-D-glutamate + meso-2,6-Diaminoheptanedioate <=> ADP + Orthophosphate + UDP-N-acetylmuramoyl-L-alanyl-gamma-D-glutamyl-meso-2,6-diaminopimelate (R02788, EC 6.3.2.13). Catalysed by UDP-N-acetylmuramoyl-L-alanyl-D-glutamate--2,6-diaminopimelate ligase: GBA63_05280.
- L-Homoserine <=> L-Aspartate 4-semialdehyde. L-Homoserine + NAD+ <=> L-Aspartate 4-semialdehyde + NADH + H+ (R01773, EC 1.1.1.3). Catalysed by homoserine dehydrogenase: GBA63_08225.
- L-Homoserine <=> L-Aspartate 4-semialdehyde. L-Homoserine + NADP+ <=> L-Aspartate 4-semialdehyde + NADPH + H+ (R01775, EC 1.1.1.3). Catalysed by homoserine dehydrogenase: GBA63_08225.

## Modules complete in this genome
- Lysine biosynthesis, DAP aminotransferase pathway, aspartate => lysine (M00527)
- Lysine biosynthesis, succinyl-DAP pathway, aspartate => lysine (M00016)
